7,8-dihydroneopterin triphosphate biosynthesis in Aureibaculum algae

Class: Cofactor biosynthesis. Proteins placed by automatic annotation (unreviewed entries).

Sub-pathway: 7,8-dihydroneopterin triphosphate from GTP
Step 1 of 1: GTP cyclohydrolase I (EC 3.5.4.16). Genes: folE (FF125_13870, A0A5B7TW30), folE (FF125_14185, A0A5B7TW83)
  GTP + H2O = 7,8-dihydroneopterin 3'-triphosphate + formate + H(+) [RHEA:17473]
